Selenocysteinyl-tRNA(Sec) biosynthesis in Limosilactobacillus coleohominis 101-4-CHN

Class: Aminoacyl-tRNA biosynthesis. Proteins placed by automatic annotation (unreviewed entries).

Sub-pathway: L-seryl-tRNA(Sec) from L-serine and tRNA(Sec)
Step 1 of 1: serine--tRNA ligase (EC 6.1.1.11). Genes: serS (HMPREF0501_01593, C7XXV8)
  tRNA(Ser) + L-serine + ATP = L-seryl-tRNA(Ser) + AMP + diphosphate + H(+) [RHEA:12292]
  tRNA(Sec) + L-serine + ATP = L-seryl-tRNA(Sec) + AMP + diphosphate + H(+) [RHEA:42580]
